GDP-alpha-D-mannose biosynthesis in Thermochaetoides thermophila DSM 1495

Class: Nucleotide-sugar biosynthesis. Proteins placed by automatic annotation (unreviewed entries).

Sub-pathway: alpha-D-mannose 1-phosphate from D-fructose 6-phosphate
Step 1 of 2: mannose-6-phosphate isomerase (EC 5.3.1.8). Genes: CTHT_0019350 (G0S321), CTHT_0040500 (G0SA00)
  D-mannose 6-phosphate = D-fructose 6-phosphate [RHEA:12356]
Step 2 of 2: phosphomannomutase (EC 5.4.2.8). Genes: CTHT_0053830 (G0SBJ8)
  alpha-D-mannose 1-phosphate = D-mannose 6-phosphate [RHEA:11140]

Sub-pathway: GDP-alpha-D-mannose from alpha-D-mannose 1-phosphate (GTP route)
Step 1 of 1: mannose-1-phosphate guanylyltransferase (EC 2.7.7.13). Genes: CTHT_0042260 (G0SAH0)
  alpha-D-mannose 1-phosphate + GTP + H(+) = GDP-alpha-D-mannose + diphosphate [RHEA:15229]
